Protoheme biosynthesis in Oceaniferula marina

Class: Porphyrin-containing compound metabolism. Proteins placed by automatic annotation (unreviewed entries).

Sub-pathway: protoheme from protoporphyrin-IX
Step 1 of 1: protoporphyrin ferrochelatase (EC 4.98.1.1); coproporphyrin ferrochelatase (EC 4.99.1.9). Genes: hemH (HW115_18465, A0A851GII4)
  heme b + 2 H(+) = protoporphyrin IX + Fe(2+) [RHEA:22584]
  Fe-coproporphyrin III + 2 H(+) = coproporphyrin III + Fe(2+) [RHEA:49572]

Not placed at a step:
Member: coproporphyrinogen III oxidase (coproporphyrin-forming) (EC 1.3.3.15). Genes: hemG (HW115_03485, A0A851GA83)
  coproporphyrinogen III + 3 O2 = coproporphyrin III + 3 H2O2 [RHEA:43436]
